MapMan bin: Phytohormone action > ethylene > perception and signal transduction > signal transducer (EIN2)
Species: Chenopodium quinoa
Database: MapMan bin assignment (MapMan store resource 546)
Identifier: 11.5.2.5
Parent bin: Phytohormone action > ethylene > perception and signal transduction

Genes assigned to this bin (2):
- aur62022345-ra
- aur62034361-ra
